Cell cycle organisation > mitosis and meiosis > sister chromatid separation > cohesin regulator complex > component SCC3
Helianthus annuus, MapMan bin assignment (PLAZA 5.0)

Identifier: 13.3.4.1.5
Parent bin: Cell cycle organisation > mitosis and meiosis > sister chromatid separation > cohesin regulator complex

Genes assigned to this bin (2):
- HanXRQChr08g0228671
- HanXRQChr10g0283031
